Exopolysaccharide biosynthesis - Chenggangzhangella methanolivorans
KEGG pathway cmet00543
Organism: Chenggangzhangella methanolivorans (Prokaryotes > Bacteria > Alphaproteobacteria > Chenggangzhangella)
Genes are placed on KEGG's reference pathway by orthology. The organism may not use every step.
Only part of this genome's gene assignments is listed here.
Class: Metabolism > Glycan biosynthesis and metabolism

Genes
- cysE (K6K41_23270): serine O-acetyltransferase [K00640; EC 2.3.1.30]
